# Nitrogen metabolism - Alcaligenes aquatilis
KEGG pathway aaqu00910
Organism: Alcaligenes aquatilis (Prokaryotes > Bacteria > Betaproteobacteria > Alcaligenes)
The steps and any description are KEGG's general ones. This genome's genes are matched to them by orthology.
Only part of this genome's gene assignments is listed here.
Class: Metabolism > Energy metabolism

## Denitrification, nitrate => nitrogen (module M00529, partly present)
1. Nitrate <=> Nitrite. Reaction R00798.
2. Nitrite => Nitric oxide. Nitric oxide + H2O + Ferricytochrome c <=> Nitrite + Ferrocytochrome c + H+ (R00783, EC 1.7.2.1). Catalysed by nitrite reductase (NO-forming): nirK (D3M96_17065); nitrite reductase (NO-forming) / hydroxylamine reductase: D3M96_12100. Alternatively: Nitric oxide + H2O + Oxidized azurin <=> Nitrite + Reduced azurin + H+ (R00785, EC 1.7.2.1). Catalysed by nitrite reductase (NO-forming): nirK; nitrite reductase (NO-forming) / hydroxylamine reductase: D3M96_12100.
3. Nitric oxide => Nitrous oxide. 2 Nitric oxide + 2 Ferrocytochrome c + 2 H+ <=> Nitrous oxide + 2 Ferricytochrome c + H2O (R00294, EC 1.7.2.5). Catalysed by nitric oxide reductase subunit B: D3M96_17095.
4. Nitrous oxide => Nitrogen. Nitrogen + 2 Ferricytochrome c + H2O <=> Nitrous oxide + 2 Ferrocytochrome c + 2 H+ (R02804, EC 1.7.2.4). Catalysed by nitrous-oxide reductase: nosZ (D3M96_18130).

## Further reactions
- L-Glutamate <=> Ammonia. L-Glutamate + NAD+ + H2O <=> 2-Oxoglutarate + Ammonia + NADH + H+ (R00243, EC 1.4.1.3). Catalysed by glutamate dehydrogenase (NAD(P)+): D3M96_00930.
- L-Glutamate <=> Ammonia. L-Glutamate + NADP+ + H2O <=> 2-Oxoglutarate + Ammonia + NADPH + H+ (R00248, EC 1.4.1.13, 1.4.1.3, 1.4.1.4). Catalysed by glutamate dehydrogenase (NAD(P)+): D3M96_00930; glutamate dehydrogenase (NADP+): D3M96_12545; glutamate synthase (NADPH) large chain: D3M96_01630; glutamate synthase (NADPH) small chain: D3M96_01625.
- L-Glutamine => L-Glutamate. 2 L-Glutamate + NADP+ <=> L-Glutamine + 2-Oxoglutarate + NADPH + H+ (R00114, EC 1.4.1.13). Catalysed by glutamate synthase (NADPH) large chain: D3M96_01630; glutamate synthase (NADPH) small chain: D3M96_01625.
- CO2 => HCO3-. HCO3- + H+ <=> CO2 + H2O (R10092, EC 4.2.1.1). Catalysed by carbonic anhydrase: D3M96_03905; carbonic anhydrase: D3M96_17630.
- Hydroxylamine => Ammonia. Ammonia + NAD+ + H2O <=> Hydroxylamine + NADH + H+ (R00143, EC 1.7.99.1). Catalysed by nitrite reductase (NO-forming) / hydroxylamine reductase: D3M96_12100.
- 2-Nitropropane => Nitrite. Ethylnitronate + Oxygen + Reduced FMN <=> Acetaldehyde + Nitrite + FMN + H2O (R00025, EC 1.13.12.16). Catalysed by nitronate monooxygenase: D3M96_01640, D3M96_11915, D3M96_13985.
- Formamide => Ammonia + Formate. Formamide + H2O <=> Formate + Ammonia (R00524, EC 3.5.1.49). Catalysed by formamidase: D3M96_10445.
- Nitrile => Ammonia. Nitrile + 2 H2O <=> Carboxylate + Ammonia (R00540, EC 3.5.5.1). Catalysed by nitrilase: D3M96_00270, D3M96_18000.
